L-tryptophan biosynthesis in Micromonospora sagamiensis

Class: Amino-acid biosynthesis. Proteins placed by automatic annotation (unreviewed entries).

Sub-pathway: L-tryptophan from chorismate
Step 1 of 5: anthranilate synthase (EC 4.1.3.27). Genes: trpE (JD81_01699, A0A562WDB1)
  chorismate + L-glutamine = anthranilate + pyruvate + L-glutamate + H(+) [RHEA:21732]
Step 2 of 5: anthranilate phosphoribosyltransferase (EC 2.4.2.18). Genes: trpD (JD81_01558, A0A562WD53)
  N-(5-phospho-beta-D-ribosyl)anthranilate + diphosphate = 5-phospho-alpha-D-ribose 1-diphosphate + anthranilate [RHEA:11768]
Step 4 of 5: indole-3-glycerol-phosphate synthase (EC 4.1.1.48). Genes: trpC (JD81_01702, A0A562WD30)
  1-(2-carboxyphenylamino)-1-deoxy-D-ribulose 5-phosphate + H(+) = (1S,2R)-1-C-(indol-3-yl)glycerol 3-phosphate + CO2 + H2O [RHEA:23476]
Step 5 of 5: tryptophan synthase (EC 4.2.1.20). Genes: trpB (JD81_01703, A0A562WD36), trpA (JD81_01704, A0A562WDU4)
  (1S,2R)-1-C-(indol-3-yl)glycerol 3-phosphate + L-serine = D-glyceraldehyde 3-phosphate + L-tryptophan + H2O [RHEA:10532]
